Organism: Brassica napus
Source: MapMan bin assignment (PLAZA 5.0)

Genes assigned to this bin (20):
A01p17180, A01p33850, A02p07610, A02p10970, A02p21620, A02p21700, A03p25900, A03p34760, A05p41400, A08p09580, A08p27650, A09p40360, A10p16530, C03p30890, C03p42310, C05p28980, C05p60620, C08p22660, C08p33450, C09p51710

MapMan bin: Enzyme classification > EC_5 isomerases > EC_5.2 cis-trans-isomerase
Identifier: 50.5.2
Parent bin: Enzyme classification > EC_5 isomerases
